Organism: Vibrio rumoiensis 1S-45. Proteins placed by automatic annotation (unreviewed entries).

Member: glycerol-3-phosphate dehydrogenase [NAD(P)(+)] (EC 1.1.1.94); glycerol-3-phosphate dehydrogenase (NAD(+)) (EC 1.1.1.8). Genes: gpsA (A1QC_02905, A0A1E5DYR7)
  sn-glycerol 3-phosphate + NAD(+) = dihydroxyacetone phosphate + NADH + H(+) [RHEA:11092]
  sn-glycerol 3-phosphate + NADP(+) = dihydroxyacetone phosphate + NADPH + H(+) [RHEA:11096]

Pathway: glycerophospholipid metabolism (membrane lipid metabolism) in Vibrio rumoiensis 1S-45.
